A KEGG organism pathway
Organism: Malania oleifera (Eukaryotes > Plants > Eudicots > Ximeniaceae)
Genes are placed on KEGG's reference pathway by orthology. The organism may not use every step.

Reaction sequence 1
(1) Nitrate => Nitrite. Nitrite + NAD+ + H2O <=> Nitrate + NADH + H+ (R00794, EC 1.7.1.1, 1.7.1.2). Catalysed by nitrate reductase (NAD(P)H): 131161797. Alternatively: Nitrite + NADP+ + H2O <=> Nitrate + NADPH + H+ (R00796, EC 1.7.1.2, 1.7.1.3). Catalysed by nitrate reductase (NAD(P)H): 131161797.
(2) Nitrite => Ammonia. Ammonia + 2 H2O + 6 Oxidized ferredoxin <=> Nitrite + 6 Reduced ferredoxin + 6 H+ (R00790, EC 1.7.7.1). Catalysed by ferredoxin-nitrite reductase: 131156531.

Further reactions
  Ammonia => L-Glutamine. ATP + L-Glutamate + Ammonia <=> ADP + Orthophosphate + L-Glutamine (R00253, EC 6.3.1.2). Catalysed by glutamine synthetase: 131154365, 131159354.
  L-Glutamine => L-Glutamate. 2 L-Glutamate + 2 Oxidized ferredoxin <=> L-Glutamine + 2-Oxoglutarate + 2 Reduced ferredoxin + 2 H+ (R00021, EC 1.4.7.1). Catalysed by glutamate synthase (ferredoxin): 131168155.
  L-Glutamate <=> Ammonia. L-Glutamate + NAD+ + H2O <=> 2-Oxoglutarate + Ammonia + NADH + H+ (R00243, EC 1.4.1.3). Catalysed by glutamate dehydrogenase (NAD(P)+): 131159781, 131163799, 131167869.
  L-Glutamate <=> Ammonia. L-Glutamate + NADP+ + H2O <=> 2-Oxoglutarate + Ammonia + NADPH + H+ (R00248, EC 1.4.1.3, 1.4.1.4). Catalysed by glutamate dehydrogenase (NAD(P)+): 131159781, 131163799, 131167869; glutamate dehydrogenase (NADP+): 131164027.
  L-Glutamine => L-Glutamate. 2 L-Glutamate + NAD+ <=> L-Glutamine + 2-Oxoglutarate + NADH + H+ (R00093, EC 1.4.1.14). Catalysed by glutamate synthase (NADH): 131145391.
  CO2 => HCO3-. HCO3- + H+ <=> CO2 + H2O (R10092, EC 4.2.1.1). Catalysed by carbonic anhydrase: 131144896, 131146483, 131162455, 131164084, 131168492; carbonic anhydrase: 131148724, 131149043, 131167407, 131168203.
  HCO3- + Cyanate => Carbamate. Cyanate + H+ + HCO3- <=> CO2 + Carbamate (R03546, EC 4.2.1.104). Catalysed by cyanate lyase: 131150242.
  Formamide => Ammonia + Formate. Formamide + H2O <=> Formate + Ammonia (R00524, EC 3.5.1.49). Catalysed by formamidase: 131152439, 131152443.

Other genes on the map
  131145123: high affinity nitrate transporter 2.5 [K02575]
  131149166: high affinity nitrate transporter 2.4-like [K02575]
  131168454: high affinity nitrate transporter 2.7 [K02575]

Compounds on the reference map, across all species
Oxygen; CO2; Ammonia; L-Glutamate; Formate; L-Glutamine; Nitrite; Carbamoyl phosphate; Hydroxylamine; Nitrate; HCO3-; Formamide; Nitric oxide; Nitrogen; Nitrile; Nitrous oxide; Cyanate; Carbamate; Hydrazine; Nitroalkane

Name of this pathway: Nitrogen metabolism - Malania oleifera
KEGG pathway mof00910
Class: Metabolism > Energy metabolism

The biological process of the nitrogen cycle is a complex interplay among many microorganisms catalyzing different reactions, where nitrogen is found in various oxidation states ranging from +5 in nitrate to -3 in ammonia. The core nitrogen cycle involves four reduction pathways and two oxidation pathways. Nitrogen fixation is the process of reducing atmospheric molecular nitrogen to ammonia, a biologically useful reduced form incorporated into amino acids and other vital compounds. The ability of fixing atmospheric nitrogen by the nitrogenase enzyme complex is present in restricted prokaryotes (diazotrophs). The other reduction pathways are assimilatory nitrate reduction and dissimilatory nitrate reduction both for conversion to ammonia, and denitrification. Denitrification is a respiration in which nitrate or nitrite is reduced as a terminal electron acceptor under low oxygen or anoxic conditions, producing gaseous nitrogen compounds (N2, NO and N2O) to the atmosphere. The two oxidation pathways are nitrification and anaerobic ammonium oxidation (anammox). Nitrification is the oxidation of ammonia (NH3) with oxygen into nitrite followed by the oxidation of nitrite into nitrate. The first step is performed by ammonia-oxidizing microorganisms (e.g., Nitrosomonas and Nitrosococcus) and the second step by nitrite-oxidizing microorganisms (e.g., Nitrobacter). Anammox is a biochemical process of oxidizing ammonium (NH4+) into dinitrogen gas (N2) using nitrite as an electron acceptor. It occurs in the anammoxosome, a membrane bound compartment inside the cytoplasm, of anammox bacteria (e.g., Planctomycetes).

Modules complete in this genome
  Assimilatory nitrate reduction, nitrate => ammonia (M00531)

Related pathways
  Arginine biosynthesis; Alanine, aspartate and glutamate metabolism; Cyanoamino acid metabolism; Glyoxylate and dicarboxylate metabolism
